A KEGG organism pathway
Organism: Bacillus wiedmannii (Prokaryotes > Bacteria > Bacilli > Bacillus)
The steps and any description are KEGG's general ones. This genome's genes are matched to them by orthology.

[Reactions]
  UDP-N-acetyl-alpha-D-glucosamine => UDP-N-acetyl-3-(1-carboxyvinyl)-D-glucosamine. Phosphoenolpyruvate + UDP-N-acetyl-alpha-D-glucosamine <=> UDP-N-acetyl-3-(1-carboxyvinyl)-D-glucosamine + Orthophosphate (R00660, EC 2.5.1.7). Catalysed by UDP-N-acetylglucosamine 1-carboxyvinyltransferase: murA (CT694_28430), CT694_28675.
  UDP-N-acetyl-3-(1-carboxyvinyl)-D-glucosamine => UDP-N-acetylmuramate. UDP-N-acetylmuramate + NAD+ <=> UDP-N-acetyl-3-(1-carboxyvinyl)-D-glucosamine + NADH + H+ (R03191, EC 1.3.1.98). Catalysed by UDP-N-acetylmuramate dehydrogenase: CT694_21025, CT694_27125.
  UDP-N-acetylmuramate => UDP-N-acetylmuramoyl-L-alanine. ATP + UDP-N-acetylmuramate + L-Alanine <=> ADP + Orthophosphate + UDP-N-acetylmuramoyl-L-alanine (R03193, EC 6.3.2.8). Catalysed by UDP-N-acetylmuramate--alanine ligase: CT694_25080.
  UDP-N-acetylmuramoyl-L-alanine => UDP-N-acetylmuramoyl-L-alanyl-D-glutamate. ATP + UDP-N-acetylmuramoyl-L-alanine + D-Glutamate <=> ADP + Orthophosphate + UDP-N-acetylmuramoyl-L-alanyl-D-glutamate (R02783, EC 6.3.2.9). Catalysed by UDP-N-acetylmuramoylalanine--D-glutamate ligase: CT694_21040.
  UDP-N-acetylmuramoyl-L-alanyl-gamma-D-glutamyl-L-lysine + D-Alanyl-D-alanine => UDPMurNAc(oyl-L-Ala-D-gamma-Glu-L-Lys-D-Ala-D-Ala). ATP + UDP-N-acetylmuramoyl-L-alanyl-gamma-D-glutamyl-L-lysine + D-Alanyl-D-alanine <=> ADP + Orthophosphate + UDPMurNAc(oyl-L-Ala-D-gamma-Glu-L-Lys-D-Ala-D-Ala) (R04573, EC 6.3.2.10). Catalysed by UDP-N-acetylmuramoyl-tripeptide--D-alanyl-D-alanine ligase: CT694_01360, CT694_11690.
  UDPMurNAc(oyl-L-Ala-D-gamma-Glu-L-Lys-D-Ala-D-Ala) + di-trans,poly-cis-Undecaprenyl phosphate => MurAc(oyl-L-Ala-D-gamma-Glu-L-Lys-D-Ala-D-Ala)-diphospho-undecaprenol. UDPMurNAc(oyl-L-Ala-D-gamma-Glu-L-Lys-D-Ala-D-Ala) + di-trans,poly-cis-Undecaprenyl phosphate <=> UMP + MurAc(oyl-L-Ala-D-gamma-Glu-L-Lys-D-Ala-D-Ala)-diphospho-undecaprenol (R05629, EC 2.7.8.13). Catalysed by phospho-N-acetylmuramoyl-pentapeptide-transferase: CT694_21045.
  MurAc(oyl-L-Ala-D-gamma-Glu-L-Lys-D-Ala-D-Ala)-diphospho-undecaprenol => Undecaprenyl-diphospho-N-acetylmuramoyl-(N-acetylglucosamine)-L-alanyl-gamma-D-glutamyl-L-lysyl-D-alanyl-D-alanine. MurAc(oyl-L-Ala-D-gamma-Glu-L-Lys-D-Ala-D-Ala)-diphospho-undecaprenol + UDP-N-acetyl-alpha-D-glucosamine <=> Undecaprenyl-diphospho-N-acetylmuramoyl-(N-acetylglucosamine)-L-alanyl-gamma-D-glutamyl-L-lysyl-D-alanyl-D-alanine + UDP (R05662, EC 2.4.1.227). Catalysed by UDP-N-acetylglucosamine--N-acetylmuramyl-(pentapeptide) pyrophosphoryl-undecaprenol N-acetylglucosamine transferase: CT694_20180, murG (CT694_21030), CT694_22885.
  UDP-N-acetylmuramoyl-L-alanyl-D-glutamate => UDP-N-acetylmuramoyl-L-alanyl-gamma-D-glutamyl-meso-2,6-diaminopimelate. ATP + UDP-N-acetylmuramoyl-L-alanyl-D-glutamate + meso-2,6-Diaminoheptanedioate <=> ADP + Orthophosphate + UDP-N-acetylmuramoyl-L-alanyl-gamma-D-glutamyl-meso-2,6-diaminopimelate (R02788, EC 6.3.2.13). Catalysed by UDP-N-acetylmuramoyl-L-alanyl-D-glutamate--2,6-diaminopimelate ligase: CT694_13645, CT694_21050.
  UDP-N-acetylmuramoyl-L-alanyl-gamma-D-glutamyl-meso-2,6-diaminopimelate + D-Alanyl-D-alanine => UDP-N-acetylmuramoyl-L-alanyl-D-glutamyl-6-carboxy-L-lysyl-D-alanyl-D-alanine. ATP + UDP-N-acetylmuramoyl-L-alanyl-gamma-D-glutamyl-meso-2,6-diaminopimelate + D-Alanyl-D-alanine <=> ADP + Orthophosphate + UDP-N-acetylmuramoyl-L-alanyl-D-glutamyl-6-carboxy-L-lysyl-D-alanyl-D-alanine (R04617, EC 6.3.2.10). Catalysed by UDP-N-acetylmuramoyl-tripeptide--D-alanyl-D-alanine ligase: CT694_01360, CT694_11690.
  UDP-N-acetylmuramoyl-L-alanyl-D-glutamyl-6-carboxy-L-lysyl-D-alanyl-D-alanine + di-trans,poly-cis-Undecaprenyl phosphate => Undecaprenyl-diphospho-N-acetylmuramoyl-L-alanyl-D-glutamyl-meso-2,6-diaminopimeloyl-D-alanyl-D-alanine. UDP-N-acetylmuramoyl-L-alanyl-D-glutamyl-6-carboxy-L-lysyl-D-alanyl-D-alanine + di-trans,poly-cis-Undecaprenyl phosphate <=> UMP + Undecaprenyl-diphospho-N-acetylmuramoyl-L-alanyl-D-glutamyl-meso-2,6-diaminopimeloyl-D-alanyl-D-alanine (R05630, EC 2.7.8.13). Catalysed by phospho-N-acetylmuramoyl-pentapeptide-transferase: CT694_21045.
  Undecaprenyl-diphospho-N-acetylmuramoyl-L-alanyl-D-glutamyl-meso-2,6-diaminopimeloyl-D-alanyl-D-alanine => Undecaprenyl-diphospho-N-acetylmuramoyl-(N-acetylglucosamine)-L-alanyl-D-glutamyl-meso-2,6-diaminopimeloyl-D-alanyl-D-alanine. Undecaprenyl-diphospho-N-acetylmuramoyl-L-alanyl-D-glutamyl-meso-2,6-diaminopimeloyl-D-alanyl-D-alanine + UDP-N-acetyl-alpha-D-glucosamine <=> Undecaprenyl-diphospho-N-acetylmuramoyl-(N-acetylglucosamine)-L-alanyl-D-glutamyl-meso-2,6-diaminopimeloyl-D-alanyl-D-alanine + UDP (R05032, EC 2.4.1.227). Catalysed by UDP-N-acetylglucosamine--N-acetylmuramyl-(pentapeptide) pyrophosphoryl-undecaprenol N-acetylglucosamine transferase: CT694_20180, murG, CT694_22885.
  UDP-N-acetyl-3-(1-carboxyvinyl)-D-glucosamine => UDP-N-acetylmuramate. UDP-N-acetylmuramate + NADP+ <=> UDP-N-acetyl-3-(1-carboxyvinyl)-D-glucosamine + NADPH + H+ (R03192, EC 1.3.1.98). Catalysed by UDP-N-acetylmuramate dehydrogenase: CT694_21025, CT694_27125.
  D-Alanine <=> D-Alanyl-D-alanine. ATP + 2 D-Alanine <=> ADP + Orthophosphate + D-Alanyl-D-alanine (R01150, EC 6.3.2.4). Catalysed by D-alanine-D-alanine ligase: CT694_01355, CT694_13740.
  di-trans,poly-cis-Undecaprenol => di-trans,poly-cis-Undecaprenyl phosphate. ATP + di-trans,poly-cis-Undecaprenol <=> ADP + di-trans,poly-cis-Undecaprenyl phosphate (R05626, EC 2.7.1.66). Catalysed by undecaprenol kinase: CT694_23135.
  trans,trans-Farnesyl diphosphate => di-trans,poly-cis-Undecaprenyl diphosphate. trans,trans-Farnesyl diphosphate + 8 Isopentenyl diphosphate <=> di-trans,poly-cis-Undecaprenyl diphosphate + 8 Diphosphate (R06447, EC 2.5.1.31). Catalysed by undecaprenyl diphosphate synthase: CT694_20585.
  di-trans,poly-cis-Undecaprenyl diphosphate => di-trans,poly-cis-Undecaprenyl phosphate. di-trans,poly-cis-Undecaprenyl diphosphate + H2O <=> di-trans,poly-cis-Undecaprenyl phosphate + Orthophosphate (R05627, EC 3.6.1.27). Catalysed by undecaprenyl-diphosphatase: CT694_01700, CT694_03830, CT694_07415, CT694_14465; undecaprenyl-diphosphatase: CT694_14220.

[Other genes on the map]
  CT694_08565: penicillin-binding protein [K05366; EC 2.4.99.28, 3.4.16.4]
  CT694_12385: penicillin-binding protein [K05366; EC 2.4.99.28, 3.4.16.4]
  CT694_32325: penicillin-binding protein [K05366; EC 2.4.99.28, 3.4.16.4]
  CT694_33095: penicillin-binding protein [K05366; EC 2.4.99.28, 3.4.16.4]
  CT694_05915: penicillin-binding protein [K12555; EC 2.4.99.28, 3.4.16.4]
  CT694_08085: peptidase [K12555; EC 2.4.99.28, 3.4.16.4]
  CT694_28885: monofunctional biosynthetic peptidoglycan transglycosylase [K21464; EC 2.4.99.28, 3.4.16.4]
  CT694_21035: stage V sporulation protein E [K03588; EC 2.4.99.28]
  ftsW (CT694_21225): putative lipid II flippase FtsW [K03588; EC 2.4.99.28]
  CT694_06560: cell division protein FtsW [K05837; EC 2.4.99.28]
  CT694_22385: rod shape-determining protein RodA [K05837; EC 2.4.99.28]
  CT694_32815: cell division protein FtsW [K05837; EC 2.4.99.28]
  CT694_21060: dihydropteridine reductase [K08724]
  CT694_21055: stage V sporulation protein D [K08384]
  CT694_13215: penicillin-binding protein [K21465]
  CT694_14150: penicillin-binding protein [K21465]
  CT694_16410: penicillin-binding protein [K21465]
  CT694_22985: penicillin-binding protein 2 [K21465]
  CT694_32665: penicillin-binding protein [K21465]
  CT694_33105: penicillin-binding protein [K21465]
  CT694_00070: D-alanyl-D-alanine carboxypeptidase [K07258; EC 3.4.16.4]
  CT694_06875: D-alanyl-D-alanine carboxypeptidase [K07258; EC 3.4.16.4]
  CT694_08155: D-alanyl-D-alanine carboxypeptidase [K07258; EC 3.4.16.4]
  CT694_10670: D-alanyl-D-alanine carboxypeptidase [K07258; EC 3.4.16.4]
  CT694_13140: D-alanyl-D-alanine carboxypeptidase [K07258; EC 3.4.16.4]
  CT694_13425: D-alanyl-D-alanine carboxypeptidase [K07258; EC 3.4.16.4]
  CT694_21935: D-alanyl-D-alanine carboxypeptidase [K07258; EC 3.4.16.4]
  CT694_26800: D-alanyl-D-alanine carboxypeptidase [K07258; EC 3.4.16.4]
  CT694_28955: D-alanyl-D-alanine carboxypeptidase [K07258; EC 3.4.16.4]
  CT694_11210: D-alanyl-D-alanine carboxypeptidase [K07260; EC 3.4.17.14]
  CT694_24140: D-alanyl-D-alanine carboxypeptidase [K07260; EC 3.4.17.14]
  CT694_25935: D-Ala-D-Ala carboxypeptidase VanY [K07260; EC 3.4.17.14]
  CT694_31795: D-alanyl-D-alanine carboxypeptidase [K07260; EC 3.4.17.14]

[Compounds on the reference map, across all species]
UDP-N-acetyl-alpha-D-glucosamine; D-Alanine; trans,trans-Farnesyl diphosphate; UDP-N-acetylmuramoyl-L-alanyl-D-glutamate; D-Alanyl-D-alanine; UDP-N-acetylmuramate; UDP-N-acetylmuramoyl-L-alanine; di-trans,poly-cis-Undecaprenyl diphosphate; UDP-N-acetyl-3-(1-carboxyvinyl)-D-glucosamine; UDPMurNAc(oyl-L-Ala-D-gamma-Glu-L-Lys-D-Ala-D-Ala); MurAc(oyl-L-Ala-D-gamma-Glu-L-Lys-D-Ala-D-Ala)-diphospho-undecaprenol; UDP-N-acetylmuramoyl-L-alanyl-gamma-D-glutamyl-meso-2,6-diaminopimelate; UDP-N-acetylmuramoyl-L-alanyl-D-glutamyl-6-carboxy-L-lysyl-D-alanyl-D-alanine; UDP-N-acetylmuramoyl-L-alanyl-gamma-D-glutamyl-L-lysine; Undecaprenyl-diphospho-N-acetylmuramoyl-(N-acetylglucosamine)-L-alanyl-gamma-D-glutamyl-L-lysyl-D-alanyl-D-alanine; Undecaprenyl-diphospho-N-acetylmuramoyl-(N-acetylglucosamine)-L-alanyl-D-isoglutaminyl-L-lysyl-D-alanyl-D-alanine; Undecaprenyl-diphospho-N-acetylmuramoyl-(N-acetylglucosamine)-L-alanyl-D-isoglutaminyl-L-lysyl-(glycyl)5-D-alanyl-D-alanine; Crosslinked peptidoglycan; Undecaprenyl-diphospho-N-acetylmuramoyl-L-alanyl-D-glutamyl-meso-2,6-diaminopimeloyl-D-alanyl-D-alanine; Undecaprenyl-diphospho-N-acetylmuramoyl-(N-acetylglucosamine)-L-alanyl-D-glutamyl-meso-2,6-diaminopimeloyl-D-alanyl-D-alanine; Undecaprenyl-diphospho-N-acetylmuramoyl-(N-acetylglucosamine)-L-alanyl-D-isoglutaminyl-L-lysyl-(glycyl)-D-alanyl-D-alanine; Undecaprenyl-diphospho-N-acetylmuramoyl-(N-acetylglucosamine)-L-alanyl-D-isoglutaminyl-L-lysyl-(glycyl)3-D-alanyl-D-alanine; Undecaprenyl-diphospho-N-acetylmuramoyl-(N-acetylglucosamine)-L-alanyl-gamma-D-glutamyl-L-lysyl-(L-alanyl-L-alanyl)-D-alanyl-D-alanine; Undecaprenyl-diphospho-N-acetylmuramoyl-(N-acetylglucosamine)-L-alanyl-gamma-D-glutamyl-L-lysyl-(L-alanyl)-D-alanyl-D-alanine; di-trans,poly-cis-Undecaprenyl phosphate; di-trans,poly-cis-Undecaprenol; UDP-N-acetyl-alpha-D-muramoyl-L-alanyl-L-glutamate

The pathway described above: Peptidoglycan biosynthesis - Bacillus wiedmannii
KEGG pathway bwd00550
Class: Metabolism > Glycan biosynthesis and metabolism

Peptidoglycan is a macromolecule made of long aminosugar strands cross-linked by short peptides. It forms the cell wall in bacteria surrounding the cytoplasmic membrane. The glycan strands are typically comprised of repeating N-acetylglucosamine (GlcNAc) and N-acetylmuramic acid (MurNAc) disaccharides. Each MurNAc is linked to a peptide of three to five amino acid residues. Disaccharide subunits are first assembled on the cytoplasmic side of the bacterial membrane on a polyisoprenoid anchor (lipid I and II). Polymerization of disaccharide subunits by transglycosylases and cross-linking of glycan strands by transpeptidases occur on the other side of the membrane. Bacterial cell wall biosynthesis inhibitors form a major class of antibiotics.

[Related pathways]
  D-Amino acid metabolism; Amino sugar and nucleotide sugar metabolism; Terpenoid backbone biosynthesis
